Cell cycle organisation > cytokinesis > phragmoplast disassembly > Katanin ATP-dependent microtubule severing complex > catalytic component
Arabidopsis thaliana, MapMan bin assignment (PLAZA 5.0)

Identifier: 13.4.4.2.1
Parent bin: Cell cycle organisation > cytokinesis > phragmoplast disassembly > Katanin ATP-dependent microtubule severing complex

Genes assigned to this bin (1):
- ERH3 (P-loop containing nucleoside triphosphate hydrolases superfamily protein)
